MapMan bin: RNA biosynthesis > transcriptional regulation > WRKY transcription factor activity
Species: Malus domestica
Database: MapMan bin assignment (PLAZA 5.0)
Identifier: 15.5.22
Parent bin: RNA biosynthesis > transcriptional regulation
Child terms with annotated genes: RNA biosynthesis > transcriptional regulation > WRKY transcription factor activity > transcription factor (WRKY) (114); RNA biosynthesis > transcriptional regulation > WRKY transcription factor activity > WRKY-regulatory transcriptional co-factor (VQ) (8)

RNA biosynthesis > transcriptional regulation > WRKY transcription factor activity > transcription factor (WRKY) (114):
- MD12G1260600
- MD12G1189600
- MD12G1128800
- MD12G1129000
- MD14G1112200
- MD05G1290300
- MD16G1122400
- MD14G1123000
- MD04G1131000
- MD01G1210200
- MD01G1071600
- MD12G1189700
- MD09G1056600
- MD00G1143600
- MD15G1078200
- MD05G1265200
- MD12G1189900
- MD03G1044400
- MD07G1280300
- MD02G1177500
- MD04G1175500
- MD13G1064700
- MD11G1213500
- MD08G1094900
- MD16G1244300
- MD03G1292900
- MD07G1146900
- MD04G1226400
- MD01G1071300
- MD14G1154500
- MD15G1103600
- MD15G1106600
- MD07G1285200
- MD17G1001500
- MD10G1324500
- MD13G1067600
- MD03G1197600
- MD16G1077700
- MD17G1048400
- MD12G1144100
- MD04G1244700
- MD09G1008800
- MD15G1039500
- MD07G1261100
- MD15G1337100
- MD10G1275800
- MD15G1287300
- MD02G1007900
- MD05G1349800
- MD09G1111200
- MD05G1295700
- MD17G1278100
- MD07G1131400
- MD13G1122100
- MD03G1057400
- MD03G1188900
- MD04G1175600
- MD01G1168500
- MD17G1112600
- MD08G1227200
- MD07G1110400
- MD15G1039600
- MD11G1059400
- MD08G1127200
- MD10G1266400
- MD05G1204400
- MD06G1189100
- MD06G1115200
- MD09G1150700
- MD17G1099000
- MD07G1131000
- MD10G1191400
- MD06G1138500
- MD13G1239100
- MD01G1123900
- MD17G1054100
- MD12G1243400
- MD15G1152100
- MD06G1091200
- MD07G1285400
- MD09G1224500
- MD15G1054000
- MD04G1113100
- MD01G1013500
- MD15G1331300
- MD04G1112800
- MD15G1419600
- MD04G1167700
- MD13G1150700
- MD01G1168600
- MD06G1104100
- MD12G1189200
- MD00G1140800
- MD08G1067700
- MD17G1138100
- MD09G1235100
- MD10G1243000
- MD13G1077900
- MD16G1066500
- MD16G1063200
- MD16G1151000
- MD09G1121600
- MD09G1285400
- MD12G1181000
- MD14G1196100
- MD01G1215300
- MD09G1048300
- MD01G1078000
- MD06G1062800
- MD00G1143500
- MD07G1234600
- MD11G1205000
- MD07G1234700
- MD17G1223100

RNA biosynthesis > transcriptional regulation > WRKY transcription factor activity > WRKY-regulatory transcriptional co-factor (VQ) (8):
MD03G1229000 MD06G1101200 MD00G1116300 MD11G1249800 MD10G1293000 MD14G1120900 MD15G1373500 MD08G1187500
